L-proline degradation into L-glutamate in Latimeria chalumnae

Class: Amino-acid degradation. Proteins placed by automatic annotation (unreviewed entries).

Sub-pathway: L-glutamate from L-proline
Step 2 of 2: L-glutamate gamma-semialdehyde dehydrogenase (EC 1.2.1.88). Genes: ALDH4A1 (H3BIS9)
  L-glutamate 5-semialdehyde + NAD(+) + H2O = L-glutamate + NADH + 2 H(+) [RHEA:30235]
